A KEGG organism pathway
Organism: Butyrivibrio hungatei (Prokaryotes > Bacteria > Clostridia > Butyrivibrio)
Derived from the reference map by orthology, which does not show that the pathway is active here.

Reactions
CDP-choline + (FucNAc4N)1 (GalNAc)2 (Glc)1 (Rib-ol)1 (P)1 (PP-Und)1 => (Cho)1 (FucNAc4N)1 (GalNAc)2 (Glc)1 (Rib-ol)1 (P)2 (PP-Und)1. CDP-choline + G13199 <=> CMP + G13200 (R12821, EC 2.7.8.-). Catalysed by lipopolysaccharide cholinephosphotransferase: bhn_I0443, bhn_I0518.
N-Acetyl-alpha-D-glucosaminyl-diphospho-ditrans,octacis-undecaprenol + UDP-N-acetyl-D-mannosamine => N-Acetyl-beta-D-mannosaminyl-(1->4)-N-acetyl-alpha-D-glucosaminyl-diphospho-ditrans,octacis-undecaprenol. UDP-N-acetyl-D-mannosamine + N-Acetyl-alpha-D-glucosaminyl-diphospho-ditrans,octacis-undecaprenol <=> N-Acetyl-beta-D-mannosaminyl-(1->4)-N-acetyl-alpha-D-glucosaminyl-diphospho-ditrans,octacis-undecaprenol + UDP (R06129, EC 2.4.1.187). Catalysed by N-acetylglucosaminyldiphosphoundecaprenol N-acetyl-beta-D-mannosaminyltransferase: bhn_I0495.
CDP-glycerol + 4-O-[(2R)-1-Glycerophospho]-N-acetyl-beta-D-mannosaminyl-(1->4)-N-acetyl-alpha-D-glucosaminyl-diphospho-ditrans,octacis-undecaprenol => PolyGroP-WTA. n CDP-glycerol + 4-O-[(2R)-1-Glycerophospho]-N-acetyl-beta-D-mannosaminyl-(1->4)-N-acetyl-alpha-D-glucosaminyl-diphospho-ditrans,octacis-undecaprenol <=> n CMP + PolyGroP-WTA (R12861, EC 2.7.8.12). Catalysed by CDP-glycerol glycerophosphotransferase: bhn_I2291.

Other genes on the map
bhn_I0543: cell envelope-related transcriptional attenuator [K01005; EC 2.7.8.-]
bhn_I2156: cell envelope-related transcriptional attenuator [K01005; EC 2.7.8.-]

This pathway is Teichoic acid biosynthesis - Butyrivibrio hungatei.
KEGG pathway bhu00552
Class: Metabolism > Glycan biosynthesis and metabolism

Teichoic acids (TAs) are a class of cell surface glycopolymers found in the cell wall of Gram-positive bacteria. They are anionic polymers consisting of glycerol phosphate (GroP) or ribitol phosphate (RboP) repeat units linked by phosphodiester bonds. There are two types of teichoic acids: wall teichoic acid (WTA), which is attached to peptidoglycan by a disaccharide linkage unit, and lipoteichoic acid (LTA), which is attached to the plasma membrane by the Glc-DAG anchor. The repat units of both WTA and LTA may further be modified by glycosyl residues and/or D-alanine esters, generating structural variations.
